One subsystem of AGORA2 Bacillus rubiinfantis mt2, a genome-scale metabolic model of Bacillus rubiinfantis mt2, version 2.01: 23 reactions and 21 genes.

- 2 ATP + L-glutamine + H2O + Bicarbonate → 2 ADP + Carbamoyl phosphate + L-glutamate + 2 H+ + phosphate in the cytosol. Carbamoyl-Phosphate Synthase (Glutamine-Hydrolysing) (EC 6.3.5.5), encoded by (BN1069_RS14235 or BN1069_RS16325) and (BN1069_RS16320 or BN1069_RS14230).
- L-aspartate + Carbamoyl phosphate → N-Carbamoyl-L-aspartate + H+ + phosphate in the cytosol. aspartate carbamoyltransferase (EC 2.1.3.2), encoded by BN1069_RS14245.
- (S)-dihydroorotate + H2O ⇌ N-Carbamoyl-L-aspartate + H+ in the cytosol. Dihydroorotase (EC 3.5.2.3), encoded by BN1069_RS03645 or BN1069_RS14240.
- ATP + L-glutamine + H2O + UTP → ADP + CTP + L-glutamate + 2 H+ + phosphate in the cytosol. CTP Synthase (Glutamine) (EC 6.3.4.2), encoded by BN1069_RS04460.
- (S)-dihydroorotate + Ubiquinone-8 → Orotate + Ubiquinol-8 in the cytosol. dihydoorotic acid dehydrogenase (quinone8) (EC 1.3.5.2), encoded by (BN1069_RS14225 or BN1069_RS03655) and (BN1069_RS03650 or BN1069_RS14220).
- Orotate + 5-Phospho-alpha-D-ribose 1-diphosphate → Orotidine 5-phosphate + Diphosphate in the cytosol. Orotidine-5-phosphate pyrophosphate phosphoribosyltransferase (EC 2.4.2.10), encoded by BN1069_RS14210.
- H+ + Orotidine 5-phosphate → CO2 + UMP in the cytosol. Orotidine-5-Phosphate Decarboxylase (EC 4.1.1.23), encoded by BN1069_RS14215.
- (S)-dihydroorotate + Menaquinone 8 → Menaquinol 8 + Orotate in the cytosol. dihydroorotic acid (menaquinone-8) (EC 1.3.5.2), encoded by (BN1069_RS14225 or BN1069_RS03655) and (BN1069_RS14220 or BN1069_RS03650).
- ATP + Uridine → ADP + H+ + UMP in the cytosol. Uridine Kinase (ATP:Uridine) (EC 2.7.1.213, 2.7.1.48), encoded by BN1069_RS07740.
- Cytidine + dCTP → CMP + dCDP + H+ in the cytosol. cytidine kinase (dCTP:Cytidine) (EC 2.7.1.48), encoded by BN1069_RS07740.
- Cytidine + dUTP → CMP + dUDP + H+ in the cytosol. cytidine kinase (dUTP:Cytidine) (EC 2.7.1.48), encoded by BN1069_RS07740.
- Cytidine + dATP → CMP + dADP + H+ in the cytosol. cytidine kinase (dATP:Cytidine) (EC 2.7.1.48), encoded by BN1069_RS07740.
- Cytidine + dGTP → CMP + dGDP + H+ in the cytosol. cytidine kinase (dGTP:Cytidine) (EC 2.7.1.48), encoded by BN1069_RS07740.
- Cytidine + dTTP → CMP + dTDP + H+ in the cytosol. cytidine kinase (dTTP:Cytidine) (EC 2.7.1.48), encoded by BN1069_RS07740.
- GTP + Uridine → GDP + H+ + UMP in the cytosol. uridine kinase (GTP:Uridine) (EC 2.7.1.48), encoded by BN1069_RS07740.
- ITP(3-) + Uridine → H+ + IDP(3-) + UMP in the cytosol. uridine kinase (ITP:Uridine) (EC 2.7.1.48), encoded by BN1069_RS07740.
- Uridine + UTP → H+ + UDP + UMP in the cytosol. uridine kinase (UTP:Uridine) (EC 2.7.1.48), encoded by BN1069_RS07740.
- dCTP + Uridine → dCDP + H+ + UMP in the cytosol. uridine kinase (dCTP:Uridine) (EC 2.7.1.48), encoded by BN1069_RS07740.
- dUTP + Uridine → dUDP + H+ + UMP in the cytosol. uridine kinase (dUTP:Uridine) (EC 2.7.1.48), encoded by BN1069_RS07740.
- dATP + Uridine → dADP + H+ + UMP in the cytosol. uridine kinase (dATP:Uridine) (EC 2.7.1.48), encoded by BN1069_RS07740.
- dGTP + Uridine → dGDP + H+ + UMP in the cytosol. uridine kinase (dGTP:Uridine) (EC 2.7.1.48), encoded by BN1069_RS07740.
- dTTP + Uridine → dTDP + H+ + UMP in the cytosol. uridine kinase (dTTP:Uridine) (EC 2.7.1.48), encoded by BN1069_RS07740.
- alpha-D-Ribose 5-phosphate + uracil ⇌ H2O + Pseudouridine 5-phosphate in the cytosol. yUMP synthetase (EC 4.2.1.70), encoded by (BN1069_RS00990 and BN1069_RS13835) or (BN1069_RS08980 and unknown gene and (BN1069_RS14260 or BN1069_RS15765) and unknown gene and BN1069_RS06350 and unknown gene).

Genes: BN1069_RS14245, BN1069_RS14235, BN1069_RS16325, BN1069_RS16320, BN1069_RS14230, BN1069_RS04460, BN1069_RS14225, BN1069_RS03655, BN1069_RS03650, BN1069_RS14220, BN1069_RS03645, BN1069_RS14240, BN1069_RS14215, BN1069_RS14210, BN1069_RS07740, BN1069_RS00990, BN1069_RS13835, BN1069_RS08980, BN1069_RS14260, BN1069_RS15765, BN1069_RS06350

Subsystem: Pyrimidine synthesis